# Cytoskeleton organisation > actin and tubulin folding > post-CCT Tubulin folding pathway > TFC tubulin folding cofactors > cofactor (TFC-B)

Organism: Miscanthus sinensis
Source: MapMan bin assignment (PLAZA 5.0)

Genes assigned to this bin (2):
- MisinT000300
- MisinT236900

Identifier: 20.3.3.1.2
Parent bin: Cytoskeleton organisation > actin and tubulin folding > post-CCT Tubulin folding pathway > TFC tubulin folding cofactors
